A KEGG organism pathway
Organism: Tolypothrix tenuis (Prokaryotes > Bacteria > Cyanobacteriota > Tolypothrix)
Derived from the reference map by orthology, which does not show that the pathway is active here.

Genes:
* NIES37_66320: 5-formyltetrahydrofolate cyclo-ligase [K01934; EC 6.3.3.2]
* NIES37_03070: serine hydroxymethyltransferase [K00600; EC 2.1.2.1]
* NIES37_63010: methionine synthase [K00548; EC 2.1.1.13]

The pathway described above: Folate transport and metabolism - Tolypothrix tenuis
KEGG pathway ttq04981
Class: Organismal Systems > Digestive system
